Organism: Candidatus Nitrosocaldus cavascurensis. Proteins placed by automatic annotation (unreviewed entries).

Member: methenyltetrahydrofolate cyclohydrolase (EC 3.5.4.9); methylenetetrahydrofolate dehydrogenase (NADP(+)) (EC 1.5.1.5). Genes: folD (NCAV_0971, A0A2K5AR72)
  (6R)-5,10-methenyltetrahydrofolate + H2O = (6R)-10-formyltetrahydrofolate + H(+) [RHEA:23700]
  (6R)-5,10-methylene-5,6,7,8-tetrahydrofolate + NADP(+) = (6R)-5,10-methenyltetrahydrofolate + NADPH [RHEA:22812]
Other members. Genes: NCAV_0619 (A0A2K5AQ94)

Pathway: tetrahydrofolate interconversion (one-carbon metabolism) in Candidatus Nitrosocaldus cavascurensis.
